α-linolenate biosynthesis I (plants and red algae)

Organism: Brachypodium distachyon
Source: BrachypodiumCyc table of 20230103 (computationally predicted pathway/genome database)

Identifier: PWY-5997
Pathway class: α-Linolenate Biosynthesis
Linked pathways: a [glycerolipid]-α-linolenate -> arachidonate biosynthesis I (6-desaturase, lower eukaryotes)
Evidence in the reference record: computational

Summary (from the reference record of this pathway):
General Background α-linolenate (often refferred to as simply linolenate) is a polyunsaturated fatty acid (18:3) that is an important constituent of plant membranes. It is also known as an ω-3 fatty acid, referring to the position of the first double bond from the methyl end of the fatty acid. Seed oils are the richest sources of α-linolenate, especially those of rapeseed (canola), soybeans, walnuts, flaxseed (Linseed), perilla, chia and hemp. It is also common in the lipids that are found in thylakoid membranes in the green leaves of broadleaf plants, and in cyanobacteria and alga [PMID 4621688, 414660]. α-linolenate is an essential fatty acid for animals, and is considered an essential dietary requirement for all mammals. About This Pathway In all plant tissues, the major glycerolipids are first synthesized using only palmityl (16:0) and oleoyl (18:1) acyl groups, the products of the plastidic saturated fatty acid synthesis (see palmitate biosynthesis II (bacteria and plants), stearate biosynthesis II (plants) and oleate biosynthesis I (plants)). Subsequent desaturation of the fatty acids to the highly unsaturated forms typical of the membranes of plant cells is carried while they are already attached to lipids. Most of the oleoyl-[acp] is released from the [acp]-moiety and exported from the plastid to the endoplasmic reticulum (ER), and is converted to oleoyl-CoA in the process by the plastidic acyl-CoA synthetase. The oleoyl-CoA is incorporated into lipids, forming a 1,2-diacyl-sn-glycerol-3-phosphate, a diacylglycerol, and a phosphatidylcholine. Further desaturation of the oleoyl groups to linoleoyl groups in the ER occurrs while incorporated into lipids. The first step, which produces a lipid linoleoyl group, is catalyzed by the fatty acyl Δ15 desaturase (endoplasmic reticulum), encoded by the FAD2 gene. The second step, which produces a lipid α-linolenoyl group, is catalyzed by the FAD3-encoded fatty acyl Δ15 desaturase (endoplasmic reticulum). A smaller portion of the oleoyl-[acp] molecules can be incorporated into a 1,2-diacyl-sn-glycerol-3-phosphate and a diacylglycerol within the chloroplast. In this case, the desaturation to a lipid linoleoyl group occurs by a plastidic desaturase, which is encoded by the FAD6 gene, and further desaturation into a lipid α-linolenoyl group is catalyzed by two plastidic desaturases, encoded by the FAD7 and FAD8 genes [PMID 12232435, 11814526].

Steps:
1. a [glycerolipid]-linoleate + 2 reduced ferredoxin [iron-sulfur] cluster + dioxygen + 2 H+ => a [glycerolipid]-α-linolenate + 2 oxidized ferredoxin [iron-sulfur] cluster + 2 H2O (EC 1.14.19.35; RXN-9667)
   enzyme: linolenoyl-lipid 15-desaturase, encoded by Bradi1g16580, Bradi1g65580, Bradi4g45037
2. a [glycerolipid]-linoleate + 2 ferrocytochrome b5 + dioxygen + 2 H+ => a [glycerolipid]-α-linolenate + 2 ferricytochrome b5 + 2 H2O (EC 1.14.19.25; RXN-16046)
   no enzyme is linked to this step in the database

Genes (3): Bradi1g16580, Bradi1g65580, Bradi4g45037
